Organism: Homo sapiens
Evidence: text mining, prediction, high-throughput screens or automatic expansion of pathway diagrams; not curated as such by hand

Text-mined or predicted regulation:
Transcription factors without a cited paper, each regulates transcription of [this gene product]: FOXP1 [PAZAR, DoRothEA confidence D]

Target: TMEM147
Identifier: Q9BVK8
Protein name: BOS complex subunit TMEM147